# C5-Branched dibasic acid metabolism - Psychrobacillus glaciei
KEGG pathway psyo00660
Organism: Psychrobacillus glaciei (Prokaryotes > Bacteria > Bacilli > Psychrobacillus)
The steps and any description are KEGG's general ones. This genome's genes are matched to them by orthology.
Class: Metabolism > Carbohydrate metabolism

Isoleucine biosynthesis, pyruvate => 2-oxobutanoate (module M00535, partly present)
Step 1: Pyruvate => (R)-2-Methylmalate. Reaction R07399. No gene is listed for this step.
Step 2: (R)-2-Methylmalate <=> 2-Methylmaleate. (R)-2-Methylmalate <=> 2-Methylmaleate + H2O (R03896, EC 4.2.1.35). Catalysed by 3-isopropylmalate/(R)-2-methylmalate dehydratase large subunit: leuC (PB01_04855); 3-isopropylmalate/(R)-2-methylmalate dehydratase small subunit: leuD (PB01_04860).
Step 3: 2-Methylmaleate <=> D-erythro-3-Methylmalate. 2-Methylmaleate + H2O <=> D-erythro-3-Methylmalate (R03898, EC 4.2.1.35). Catalysed by 3-isopropylmalate/(R)-2-methylmalate dehydratase large subunit: leuC; 3-isopropylmalate/(R)-2-methylmalate dehydratase small subunit: leuD.
Step 4: D-erythro-3-Methylmalate <=> 2-Oxobutanoate. 2-Oxobutanoate + CO2 + NADH + H+ <=> D-erythro-3-Methylmalate + NAD+ (R00994, EC 1.1.1.85). Catalysed by 3-isopropylmalate dehydrogenase: leuB (PB01_04850).

Further reactions
Pyruvate => (S)-2-Acetolactate. (S)-2-Acetolactate + CO2 <=> 2 Pyruvate (R00226, EC 2.2.1.6). Catalysed by acetolactate synthase I/II/III large subunit: PB01_04055, PB01_04830; acetolactate synthase I/III small subunit: PB01_04835.
Itaconate <=> Itaconyl-CoA. ATP + Itaconate + CoA <=> ADP + Orthophosphate + Itaconyl-CoA (R02404, EC 6.2.1.5). Catalysed by succinyl-CoA synthetase alpha subunit: PB01_06585; succinyl-CoA synthetase beta subunit: PB01_06580.
